Organism: Alkaliphilus serpentinus. Proteins placed by automatic annotation (unreviewed entries).

Sub-pathway: FAD from FMN
Step 1 of 1: FAD synthase (EC 2.7.7.2); riboflavin kinase (EC 2.7.1.26). Genes: F8153_03920 (A0A833HPS7)
  FMN + ATP + H(+) = FAD + diphosphate [RHEA:17237]
  riboflavin + ATP = FMN + ADP + H(+) [RHEA:14357]

Pathway: FAD biosynthesis (cofactor biosynthesis) in Alkaliphilus serpentinus.
